AGORA2 Dermacoccus nishinomiyaensis DSM 20448: Exchange/demand reaction
Organism: Dermacoccus nishinomiyaensis DSM 20448
158 reactions and 105 genes.

- ATP + H2O -> ADP + H+ + phosphate in the cytosol. Demand for ATP, Cytosolic, no gene assigned.
- -> DNA replication in the cytosol. DNA replication, encoded by unknown gene and g.244937.CDS.1253 and g.244937.CDS.1141 and g.244937.CDS.1583 and g.244937.CDS.1398 and unknown gene and g.244937.CDS.2825 and (g.244937.CDS.1636 or g.244937.CDS.1506) and g.244937.CDS.2013 and g.244937.CDS.2265 and g.244937.CDS.1287 and g.244937.CDS.305 and g.244937.CDS.1620 and unknown gene and g.244937.CDS.1202 and g.244937.CDS.455 and g.244937.CDS.2453 and g.244937.CDS.1352 and (g.244937.CDS.1244 or g.244937.CDS.1867) and unknown gene and (g.244937.CDS.1819 or g.244937.CDS.907) and g.244937.CDS.442 and g.244937.CDS.132.
- -> Protein biosynthesis in the cytosol. Protein biosynthesis, encoded by g.244937.CDS.183 and g.244937.CDS.2440 and g.244937.CDS.1223 and g.244937.CDS.2458 and g.244937.CDS.1230 and g.244937.CDS.1892 and g.244937.CDS.1185 and g.244937.CDS.454 and g.244937.CDS.35 and g.244937.CDS.1020 and g.244937.CDS.2652 and g.244937.CDS.2518 and g.244937.CDS.579 and g.244937.CDS.574 and g.244937.CDS.1641 and g.244937.CDS.818 and g.244937.CDS.120 and g.244937.CDS.879 and g.244937.CDS.558 and g.244937.CDS.321 and g.244937.CDS.181 and g.244937.CDS.426 and g.244937.CDS.1602 and g.244937.CDS.1327 and g.244937.CDS.250 and g.244937.CDS.664 and g.244937.CDS.1885 and g.244937.CDS.1269 and g.244937.CDS.43 and g.244937.CDS.1041 and g.244937.CDS.1798 and g.244937.CDS.1328 and g.244937.CDS.534 and g.244937.CDS.1769 and g.244937.CDS.2652 and g.244937.CDS.777 and g.244937.CDS.1722 and (g.244937.CDS.535 or g.244937.CDS.326) and g.244937.CDS.2772 and g.244937.CDS.322 and g.244937.CDS.1211 and g.244937.CDS.1035 and g.244937.CDS.456 and g.244937.CDS.428 and g.244937.CDS.1879 and g.244937.CDS.744 and unknown gene and g.244937.CDS.232 and g.244937.CDS.1688 and g.244937.CDS.1401 and unknown gene and g.244937.CDS.758 and g.244937.CDS.131 and g.244937.CDS.983 and g.244937.CDS.1544 and g.244937.CDS.827 and g.244937.CDS.858 and g.244937.CDS.9 and g.244937.CDS.623 and unknown gene and g.244937.CDS.1299 and g.244937.CDS.1108 and g.244937.CDS.609 and g.244937.CDS.1133 and g.244937.CDS.1504 and g.244937.CDS.28 and g.244937.CDS.273 and g.244937.CDS.65 and g.244937.CDS.95 and g.244937.CDS.494 and g.244937.CDS.138 and g.244937.CDS.308 and g.244937.CDS.542 and g.244937.CDS.375 and g.244937.CDS.2146 and g.244937.CDS.806 and g.244937.CDS.518.
- -> RNA transcription in the cytosol. RNA transcription, encoded by g.244937.CDS.702 and g.244937.CDS.1834 and g.244937.CDS.1843 and unknown gene and g.244937.CDS.437 and g.244937.CDS.511 and g.244937.CDS.1001 and unknown gene and g.244937.CDS.187 and unknown genes and g.244937.CDS.1911 and g.244937.CDS.857.
Boundary reactions, cytosol, leaves the system: 4-Hydroxy-benzyl alcohol; 5-Methylthio-D-ribose; L-homocysteine; KDO(2)-lipid IV(A) with laurate; teichuronic acid (GlcA + GalNac, 45 repeating unit).
Boundary reactions, cytosol, both ways: 4,5-dihydroxy-2,3-pentanedione; Produced biomass; Peptidoglycan polymer (n-1 subunits).
Boundary reactions, extracellular space, both ways: meso-2,6-Diaminoheptanedioate; 2-Demethylmenaquinone 8; L-dopa; 3-methyl-2-oxopentanoate; 4-Aminobenzoate; 5-hydroxy-L-tryptophan; L-cysteate(1-); Acetate; N-acetyl-D-glucosamine; Adenine; Adenosine; Adenosylcobalamin; D-alanine; L-alanine; L-alanyl-L-aspartate; L-alanyl-L-glutamine; L-alanyl-L-glutamate; L-alanylglycine; L-alanyl-L-histidine; L-alanyl-L-leucine; L-alanyl-L-threonine; Allantoin; L-arginine; L-asparagine; arsenite; arsenate; L-aspartate; Biotin; butanesulfonate; benzoate; Benzamide; calcium(2+); Cadmium; L-cysteinylglycine; Choline; cholesterol; Citrate; Chloride; Carbon dioxide; Co2+; cytosine; Cu2+; L-cysteine; Deoxycytidine; Dopamine; ethanesulfonate; Fe2+; Fe3+; Folate; Formate; Fumarate; D-Galactose; D-glucose; L-glutamine; L-glutamate; Glycine; Glycyl-L-asparagine; Glycyl-L-aspartate; glycine betaine; Glycerol; Glycerol 3-phosphate; Gly-Cys; Glycyl-L-glutamine; Glycyl-L-glutamate; Glycylleucine; Glycyl-L-methionine; Glycylphenylalanine; Glycylproline; Glycyl-L-tyrosine; Reduced glutathione; Guanine; proton; Water; Hydrogen sulfide; hexanesulfonate; Hg2+; L-histidine; Hypoxanthine; L-isoleucine; Inosine; Isethionic acid; potassium; L-lactate; L-leucine; L-lysine; Maltose; Maltohexaose; maltotriose; D-Methionine; L-methionine; L-methionyl-L-alanine; L-Methionine Sulfoxide; magnesium; Mn2+; 3-(n-Morpholino)Propanesulfonic Acid; Menaquinone 8; methanesulfonate; Sodium; Nicotinate; Nicotinamide; Ammonium; nickel; Nitrite; Nitrate; O2; octadecanoate (n-C18:0); Ornithine; Orotate; oxalate(2-); Lead; L-phenylalanine; Protoheme; hydrogenphosphate; (R)-Pantothenate; Propionate; Diphosphate; L-proline; Putrescine; Pyridoxamine; Pyridoxal; Pyridoxal 5-phosphate; Pyridoxine; Pyruvate; Ubiquinone-8; Riboflavin; D-serine; L-serine; Siroheme; sulfate; Spermidine; Serotonin; starch, structure 1 (1,6-{7[1,4-Glc], 4[1,4-Glc]}); starch, structure 2 (1,6-{2[1,4-Glc], [1,4-Glc]}); Succinate; sulfoacetate; Taurine; Thiamin; L-threonine; Thymidine; L-tryptophan; Tryptamine; L-tyrosine; uracil; L-valine; Xanthine; Zinc.